Organism: Solimonas terrae. Proteins placed by automatic annotation (unreviewed entries).

Sub-pathway: ppGpp from GDP
Step 1 of 1: guanosine-3',5'-bis(diphosphate) 3'-diphosphatase (EC 3.1.7.2). Genes: G7Y85_09815 (A0A6M2BSH2)
  guanosine 3',5'-bis(diphosphate) + H2O = GDP + diphosphate + H(+) [RHEA:14253]

Pathway: ppGpp biosynthesis (purine metabolism) in Solimonas terrae.
